External stimuli response > light > UV-A/blue light > phototropin-mediated photoperception > phototropin photoreceptor
Zea mays, MapMan bin assignment (PLAZA 5.0)

Identifier: 26.1.2.2.1
Parent bin: External stimuli response > light > UV-A/blue light > phototropin-mediated photoperception

Genes assigned to this bin (2):
- LOC100281086 (phototropin-1)
- LOC541663 (blue-light receptor phototropin 1)
